Hydrogen sulfide biosynthesis in Niastella populi

Class: Sulfur metabolism. Proteins placed by automatic annotation (unreviewed entries).

Sub-pathway: sulfite from sulfate
Step 2 of 3: adenylyl-sulfate kinase (EC 2.7.1.25). Genes: A4R26_09525 (A0A1V9EIL2), cysC (A4R26_02310, A0A1V9GDI5)
  adenosine 5'-phosphosulfate + ATP = 3'-phosphoadenylyl sulfate + ADP + H(+) [RHEA:24152]
